# Galactose metabolism - Exiguobacterium profundum
KEGG pathway epf00052
Organism: Exiguobacterium profundum (Prokaryotes > Bacteria > Bacilli > Exiguobacterium)
Projected from a reference pathway through KEGG orthologs, so not all of it need apply to this organism.
Class: Metabolism > Carbohydrate metabolism

Reactions
  D-Galactose <=> alpha-D-Galactose (R10619, EC 5.1.3.3). Catalysed by aldose 1-epimerase: OE059_02715.
  D-Tagatose 6-phosphate <=> D-Tagatose 1,6-bisphosphate. D-Tagatose 6-phosphate + ATP <=> D-Tagatose 1,6-bisphosphate + ADP (R03236, EC 2.7.1.11). Catalysed by 6-phosphofructokinase 1: pfkA (OE059_05515).
  D-Tagatose 6-phosphate <=> D-Tagatose 1,6-bisphosphate. CTP + D-Tagatose 6-phosphate <=> CDP + D-Tagatose 1,6-bisphosphate (R03237, EC 2.7.1.11). Catalysed by 6-phosphofructokinase 1: pfkA.
  D-Tagatose 6-phosphate <=> D-Tagatose 1,6-bisphosphate. UTP + D-Tagatose 6-phosphate <=> UDP + D-Tagatose 1,6-bisphosphate (R03238, EC 2.7.1.11). Catalysed by 6-phosphofructokinase 1: pfkA.
  D-Tagatose 6-phosphate <=> D-Tagatose 1,6-bisphosphate. ITP + D-Tagatose 6-phosphate <=> IDP + D-Tagatose 1,6-bisphosphate (R03239, EC 2.7.1.11). Catalysed by 6-phosphofructokinase 1: pfkA.
  alpha-D-Glucose <=> alpha-D-Glucose 6-phosphate. ATP + alpha-D-Glucose <=> ADP + alpha-D-Glucose 6-phosphate (R01786, EC 2.7.1.2). Catalysed by glucokinase: OE059_06115.
  Sucrose => D-Glucose + D-Fructose. Sucrose + H2O <=> D-Fructose + D-Glucose (R00801, EC 3.2.1.10, 3.2.1.20, 3.2.1.26). Catalysed by oligo-1,6-glucosidase: OE059_14100; alpha-glucosidase: OE059_01995, OE059_14500; beta-fructofuranosidase: OE059_07850.
  Raffinose => Melibiose. Raffinose + H2O <=> Melibiose + D-Fructose (R02410, EC 3.2.1.26). Catalysed by beta-fructofuranosidase: OE059_07850.
  Stachyose => D-Gal alpha 1->6D-Gal alpha 1->6D-Glucose. Stachyose + H2O <=> D-Gal alpha 1->6D-Gal alpha 1->6D-Glucose + D-Fructose (R03635, EC 3.2.1.26). Catalysed by beta-fructofuranosidase: OE059_07850.
  D-Glucose 1-phosphate <=> UDP-glucose. UTP + D-Glucose 1-phosphate <=> Diphosphate + UDP-glucose (R00289, EC 2.7.7.9). Catalysed by UTP--glucose-1-phosphate uridylyltransferase: galU (OE059_04390).
  D-Glucose 1-phosphate <=> alpha-D-Glucose 6-phosphate (R00959, EC 5.4.2.2). Catalysed by phosphoglucomutase: OE059_11390.
